Selenocysteinyl-tRNA(Sec) biosynthesis in Ploceus nigricollis

Class: Aminoacyl-tRNA biosynthesis. Proteins placed by automatic annotation (unreviewed entries).

Sub-pathway: selenocysteinyl-tRNA(Sec) from L-seryl-tRNA(Sec) (archaeal/eukaryal route)
Step 2 of 2: O-phospho-L-seryl-tRNA(Sec):L-selenocysteinyl-tRNA synthase (EC 2.9.1.2). Genes: Sepsecs (PLONIG_R02606, A0A7L0YAJ8)
  O-phospho-L-seryl-tRNA(Sec) + selenophosphate + H2O = L-selenocysteinyl-tRNA(Sec) + 2 phosphate [RHEA:25041]
